A KEGG organism pathway
Organism: Athalassotoga saccharophila (Prokaryotes > Bacteria > Thermotogota > Athalassotoga)
Projected from a reference pathway through KEGG orthologs, so not all of it need apply to this organism.

## Genes
ATHSA_0043: endonuclease III [K10773; EC 3.2.2.-, 4.2.99.18]
ATHSA_1211: type-4 uracil-DNA glycosylase [K21929; EC 3.2.2.27]
ATHSA_1363: endonuclease IV [K01151; EC 3.1.21.2]
ATHSA_1846: DNA polymerase I [K02335; EC 2.7.7.7]
ATHSA_0725: single-stranded-DNA-specific exonuclease RecJ [K07462; EC 3.1.-.-]
ATHSA_0921: DNA ligase [K01972; EC 6.5.1.2]

Name of this pathway: Base excision repair - Athalassotoga saccharophila
KEGG pathway asac03410
Class: Genetic Information Processing > Replication and repair
